L-proline degradation into L-glutamate in Segniliparus rotundus DSM 44985

Class: Amino-acid degradation. Proteins placed by automatic annotation (unreviewed entries).

Sub-pathway: L-glutamate from L-proline
Step 1 of 2: proline dehydrogenase (EC 1.5.5.2). Genes: Srot_2793 (D6ZD38)
  L-proline + a quinone = (S)-1-pyrroline-5-carboxylate + a quinol + H(+) [RHEA:23784]
Step 2 of 2: L-glutamate gamma-semialdehyde dehydrogenase (EC 1.2.1.88). Genes: Srot_2794 (D6ZD39)
  L-glutamate 5-semialdehyde + NAD(+) + H2O = L-glutamate + NADH + 2 H(+) [RHEA:30235]
